One subsystem of Chlorella Ohadii GEM (fayazsoleymani/c_ohadii_GEM), a genome-scale metabolic model of Chlorella ohadii: 4 reactions and 5 genes.
The model file names no subsystems; reactions are grouped by the subsystem or pathway that their identifiers have in BiGG, VMH, KEGG or MetaCyc, so a group may be only a fragment of its pathway.

1. methionine-oxo-acid transaminase;methionine-glutamine aminotransferase;methionine transaminase, EC 2.6.1.88
   2-Oxo-carboxylates [cytoplasm] + L-methionine [cytoplasm] + 1.57309e-05 prot_KAI7845979.1 [0] => 4-(methylsulfanyl)-2-oxobutanoate [cytoplasm] + Amino-Acids-20 [cytoplasm]
   Genes: KAI7841270.1

2. dTDP-(2R,6S)-6-hydroxy-2-methyl-3-oxo-3,6-dihydro-2H-pyran-4-olate 3-ketoreductase (dTDP-4-dehydro-2,6-dideoxy-alpha-D-allose-forming)
   dTDP-2,6-dideoxy-D-glycero-hex-2-enos-4-ulose [cytoplasm] + NADH-P-OR-NOP [cytoplasm] + 2 H+ [cytoplasm] => pmet_RXN-12940 [0]
   Genes: KAI7836703.1 or KAI7843095.1

3. 2''-O-acetyl-ADP-ribose deacetylase, EC 3.1.1.106
   H2O [chloroplast] + 2''-O-acetyl-ADP-ribose [chloroplast] + 1.02503e-05 prot_KAI7843248.1 [0] => H+ [chloroplast] + acetate [chloroplast] + ADP-D-ribose [chloroplast]
   Genes: KAI7837251.1

4. (1R,6R)-2-succinyl-6-hydroxy-2,4-cyclohexadiene-1-carboxylate synthase, EC 4.2.99.20
   2-succinyl-5-enolpyruvoyl-6-hydroxy-3-cyclohexene-1-carboxylate [chloroplast] + 3.09477e-05 prot_KAI7838277.1 [0] => (1R,6R)-6-hydroxy-2-succinylcyclohexa-2,4-diene-1-carboxylate [chloroplast] + pyruvate [chloroplast]
   Genes: KAI7839010.1

Genes: KAI7841270.1, KAI7836703.1, KAI7843095.1, KAI7837251.1, KAI7839010.1

Subsystem: L-homomethionine biosynthesis